Methionine Metabolism in Aliagarivorans marinus DSM 23064
Subsystem of EMBL GEMs Aliagarivorans marinus DSM 23064, a genome-scale metabolic model of Aliagarivorans marinus DSM 23064. It holds 16 reactions and 15 genes.
The model file names no subsystems; reactions are grouped by the subsystem or pathway that their identifiers have in BiGG, VMH, KEGG or MetaCyc, so a group may be only a fragment of its pathway.

- Acetyl-CoA + L-Homoserine ⇌ CoA + O Acetyl L homoserine in the cytosol. Homoserine O trans acetylase (EC 2.3.1.31), no gene assigned.
- Hydrogen sulfide + O Acetyl L homoserine → Acetate + H+ + L-Homocysteine in the cytosol. O acetylhomoserine  thiol  lyase (EC 2.5.1.49), encoded by WP_026970349.1 or WP_026973022.1.
- 5-Methyltetrahydrofolate + L-Homocysteine → H+ + L-Methionine + 5,6,7,8-Tetrahydrofolate in the cytosol. Methionine synthase (EC 2.1.1.13), encoded by WP_026970622.1 or WP_051333564.1.
- ATP + H2O + L-Methionine → S-Adenosyl-L-methionine + Phosphate + Diphosphate in the cytosol. Methionine adenosyltransferase (EC 2.5.1.6), encoded by WP_026971475.1.
- S-Adenosyl-L-methionine + Cytosine ⇌ S-Adenosyl-L-homocysteine + H+ + 5-Methylcytosine in the cytosol. Cytosine 5 methyltransferase (EC 2.1.1.37), no gene assigned.
- S-Adenosyl-L-homocysteine + H2O → Adenine + S-Ribosyl-L-homocysteine in the cytosol. S-adenosylhomocysteine nucleosidase (EC 3.2.2.9), encoded by WP_026972872.1.
- S-Ribosyl-L-homocysteine → 4,5-dihydroxy-2,3-pentanedione + L-Homocysteine in the cytosol. S-ribosylhomocysteine cleavage enzyme (EC 4.4.1.21), encoded by WP_026959714.1.
- 4,5-dihydroxy-2,3-pentanedione → H2O + 4-hydroxy-5-methyl-3(2H)-furanone in the cytosol. 4,5-dihydroxy-2,3-pentanedione cyclization (spontaneous), spontaneous (no gene).
- 5-Methyltetrahydrofolate + L-Homocysteine → L-Methionine + 5,6,7,8-Tetrahydrofolate in the cytosol. METS (EC 2.1.1.13), encoded by WP_026970622.1 or WP_051333564.1.
- Hydrogen peroxide + L-Methionine → H2O + L-Methionine Sulfoxide in the cytosol. Methionine oxidation (spontaneous), spontaneous (no gene).
- L-Methionine Sulfoxide + Reduced thioredoxin → H2O + L-Methionine + Oxidized thioredoxin in the cytosol. L-methionine-S-oxide reductase (EC 1.8.4.14), encoded by WP_026959324.1 or (WP_026958209.1 and WP_084429494.1) or (WP_026971088.1 and WP_084429494.1).
- Hydrogen peroxide + L-Methionine → H2O + L-methionine-R-sulfoxide in the cytosol. Methionine oxidation 2 (spontaneous), spontaneous (no gene).
- L-methionine-R-sulfoxide + Reduced thioredoxin → H2O + L-Methionine + Oxidized thioredoxin in the cytosol. L-methionine-R-sulfoxide reductase (EC 1.8.4.14), encoded by WP_026959324.1 or (WP_026958209.1 and WP_035480435.1) or (WP_026971088.1 and WP_035480435.1).
- L-Homoserine + Succinyl-CoA → CoA + O-Succinyl-L-homoserine in the cytosol. Homoserine O-succinyltransferase (EC 2.3.1.46), encoded by WP_026959585.1.
- L-Cysteine + O-Succinyl-L-homoserine → L-Cystathionine + H+ + Succinate in the cytosol. O-succinylhomoserine lyase (L-cysteine) (EC 2.5.1.48), encoded by WP_026970737.1.
- L-Cystathionine + H2O → L-Homocysteine + Ammonium + Pyruvate in the cytosol. Cystathionine b-lyase (EC 4.4.1.8), encoded by WP_026973448.1.

Genes: WP_026972872.1, WP_026970349.1, WP_026973022.1, WP_026973448.1, WP_026959585.1, WP_026971475.1, WP_026970622.1, WP_051333564.1, WP_026959324.1, WP_026958209.1, WP_084429494.1, WP_026971088.1, WP_035480435.1, WP_026959714.1, WP_026970737.1